Glycerolipid metabolism - Virgibacillus necropolis
KEGG pathway vne00561
Organism: Virgibacillus necropolis (Prokaryotes > Bacteria > Bacilli > Virgibacillus)
The steps and any description are KEGG's general ones. This genome's genes are matched to them by orthology.
Class: Metabolism > Lipid metabolism

[Reactions]
* 1-Acyl-sn-glycerol 3-phosphate => Phosphatidate. Phosphatidate + CoA <=> 1-Acyl-sn-glycerol 3-phosphate + Acyl-CoA (R02241, EC 2.3.1.51). Catalysed by 1-acyl-sn-glycerol-3-phosphate acyltransferase: CFK40_18765.
* Glycerol => sn-Glycerol 3-phosphate. ATP + Glycerol <=> ADP + sn-Glycerol 3-phosphate (R00847, EC 2.7.1.30). Catalysed by glycerol kinase: glpK (CFK40_06140).
* Acyl phosphate + sn-Glycerol 3-phosphate => 1-Acyl-sn-glycerol 3-phosphate. Acyl phosphate + sn-Glycerol 3-phosphate <=> 1-Acyl-sn-glycerol 3-phosphate + Orthophosphate (R12241, EC 2.3.1.275). Catalysed by acyl phosphate:glycerol-3-phosphate acyltransferase: CFK40_11595, CFK40_16430, CFK40_20245.
* 1,2-Diacyl-sn-glycerol => Phosphatidate. ATP + 1,2-Diacyl-sn-glycerol <=> ADP + Phosphatidate (R02240, EC 2.7.1.107). Catalysed by diacylglycerol kinase (ATP): CFK40_19215.
* 1,2-Diacyl-sn-glycerol => 3-D-Glucosyl-1,2-diacylglycerol. UDP-glucose + 1,2-Diacyl-sn-glycerol <=> UDP + 3-D-Glucosyl-1,2-diacylglycerol (R02689, EC 2.4.1.315). Catalysed by processive 1,2-diacylglycerol beta-glucosyltransferase: CFK40_16180.
* 3-D-Glucosyl-1,2-diacylglycerol => Diglucosyldiacylglycerol. 3-D-Glucosyl-1,2-diacylglycerol + UDP-glucose <=> Diglucosyldiacylglycerol + UDP (R04377, EC 2.4.1.315). Catalysed by processive 1,2-diacylglycerol beta-glucosyltransferase: CFK40_16180.
* Diglucosyldiacylglycerol => Glycerophosphoglycoglycerolipid. Phosphatidylglycerol + Diglucosyldiacylglycerol <=> 1,2-Diacyl-sn-glycerol + Glycerophosphoglycoglycerolipid (R05081, EC 2.7.8.20). Catalysed by lipoteichoic acid synthase: CFK40_00005, CFK40_09535, CFK40_16420.
* Digalactosyl-diacylglycerol => 1,2-Diacyl-3-beta-D-galactosyl-sn-glycerol. Digalactosyl-diacylglycerol + H2O <=> 1,2-Diacyl-3-beta-D-galactosyl-sn-glycerol + D-Galactose (R04470, EC 3.2.1.22). Catalysed by alpha-galactosidase: CFK40_03665.
* alpha-Kojibiosyldiacylglycerol => Glycerophosphoglycoglycerolipid. Phosphatidylglycerol + alpha-Kojibiosyldiacylglycerol <=> 1,2-Diacyl-sn-glycerol + Glycerophosphoglycoglycerolipid (R10849, EC 2.7.8.20). Catalysed by lipoteichoic acid synthase: CFK40_00005, CFK40_09535, CFK40_16420.
* D-Glyceraldehyde <=> D-Glycerate. D-Glyceraldehyde + NAD+ + H2O <=> D-Glycerate + NADH + H+ (R01752, EC 1.2.1.3). Catalysed by aldehyde dehydrogenase (NAD+): CFK40_05825, CFK40_10160, CFK40_14560, CFK40_14960, CFK40_15225, CFK40_17260.
* D-Glycerate => 2-Phospho-D-glycerate. D-Glycerate + ATP <=> 2-Phospho-D-glycerate + ADP (R08572, EC 2.7.1.165). Catalysed by glycerate 2-kinase: CFK40_04450, CFK40_17510, CFK40_18695.
* Glycerol <=> D-Glyceraldehyde. Glycerol + NADP+ <=> D-Glyceraldehyde + NADPH + H+ (R01041, EC 1.1.1.2). Catalysed by alcohol dehydrogenase (NADP+): CFK40_00535.
* Acyl-[acyl-carrier protein] => Acyl phosphate. Acyl-[acyl-carrier protein] + Orthophosphate <=> Acyl phosphate + Acyl-carrier protein (R12240, EC 2.3.1.274). Catalysed by phosphate acyltransferase: CFK40_12535.
